Pyruvate metabolism in Lachnospiraceae nov ERR1022274
Subsystem of AGORA2 Lachnospiraceae nov ERR1022274, a genome-scale metabolic model of Lachnospiraceae nov ERR1022274, version 2.01. It holds 20 reactions and 24 genes.
Reactions are grouped by the subsystem they have in other AGORA2 strains.

1. aldehyde dehydrogenase (aminoacetaldehyde, nad[c]), EC 1.2.1.3
   Aminoacetaldehyde + Water + Nicotinamide adenine dinucleotide <=> Glycine + 2 proton + Nicotinamide adenine dinucleotide - reduced  (cytoplasm)
   Genes: ERR1022274.contigs.RAST.CDS.2412

2. acetaldehyde dehydrogenase (acetylating), EC 1.2.1.10
   Acetaldehyde + Coenzyme A + Nicotinamide adenine dinucleotide <=> Acetyl-CoA + proton + Nicotinamide adenine dinucleotide - reduced  (cytoplasm)
   Genes: ERR1022274.contigs.RAST.CDS.2964

3. Acetyl-CoA:carbon-dioxide ligase (ADP-forming), EC 6.4.1.2
   Acetyl-CoA + Carboxybiotin-carboxyl-carrier protein => Holocarboxylase (biotin covalent bound to Lys residue of apoC) + Malonyl-CoA  (cytoplasm)
   Genes: ERR1022274.contigs.RAST.CDS.1041 and (ERR1022274.contigs.RAST.CDS.1041 or ERR1022274.contigs.RAST.CDS.1115)

4. Pyruvate-flavodoxin oxidoreductase (EC 1.2.7.-), EC 1.2.7.1
   Acetyl-CoA + Carbon dioxide + Reduced ferredoxin <=> Coenzyme A + Oxidized ferredoxin + proton + Pyruvate  (cytoplasm)
   Genes: ERR1022274.contigs.RAST.CDS.1363

5. D-Lactate Dehydrogenase, EC 1.1.1.28
   D-lactate + Nicotinamide adenine dinucleotide <=> proton + Nicotinamide adenine dinucleotide - reduced + Pyruvate  (cytoplasm)
   Genes: ERR1022274.contigs.RAST.CDS.2065 or ERR1022274.contigs.RAST.CDS.1242

6. pyruvate formate lyase, EC 2.3.1.54
   Coenzyme A + Pyruvate => Acetyl-CoA + Formate  (cytoplasm)
   Genes: ERR1022274.contigs.RAST.CDS.641 or ERR1022274.contigs.RAST.CDS.642

7. phosphotransacetylase, EC 2.3.1.8
   Acetyl-CoA + hydrogenphosphate <=> Acetyl phosphate + Coenzyme A  (cytoplasm)
   Genes: ERR1022274.contigs.RAST.CDS.2906

8. acetate kinase, EC 2.7.2.1
   Acetate + ATP <=> Acetyl phosphate + ADP  (cytoplasm)
   Genes: ERR1022274.contigs.RAST.CDS.2907

9. alcohol dehydrogenase (glycerol), EC 1.1.1.1
   D-Glyceraldehyde + proton + Nicotinamide adenine dinucleotide - reduced <=> Glycerol + Nicotinamide adenine dinucleotide  (cytoplasm)
   Genes: ERR1022274.contigs.RAST.CDS.1753 or ERR1022274.contigs.RAST.CDS.2964 or ERR1022274.contigs.RAST.CDS.2411

10. alcohol dehydrogenase (butanol), EC 1.1.1.-
   butanol + Nicotinamide adenine dinucleotide <=> Butanal + proton + Nicotinamide adenine dinucleotide - reduced  (cytoplasm)
   Genes: unknown gene and ERR1022274.contigs.RAST.CDS.2244

11. Dihydroxyacetone phosphotransferase, EC 2.7.1.121
   glycerone + Phosphoenolpyruvate => Dihydroxyacetone phosphate + Pyruvate  (cytoplasm)
   Genes: ERR1022274.contigs.RAST.CDS.2050

12. Methylglyoxal Synthase, EC 4.2.3.3
   Dihydroxyacetone phosphate => methylglyoxal + hydrogenphosphate  (cytoplasm)
   Genes: ERR1022274.contigs.RAST.CDS.3006 or ERR1022274.contigs.RAST.CDS.3094

13. Lactoylglutathione Lyase, EC 4.4.1.5
   Reduced glutathione + methylglyoxal => (R)-S-lactoylglutathionate(1-)  (cytoplasm)
   Genes: ERR1022274.contigs.RAST.CDS.2163

14. Hydroxyacylglutathione Hydrolase, EC 3.1.2.6
   Water + (R)-S-lactoylglutathionate(1-) => Reduced glutathione + proton + D-lactate  (cytoplasm)
   Genes: ERR1022274.contigs.RAST.CDS.2611

15. D-Lactate dehydrogenase irreversible, EC 1.1.2.4, 1.1.2.5
   2 Ferricytochrome c + D-lactate => 2 Ferrocytochrome C + 2 proton + Pyruvate  (cytoplasm)
   Genes: ERR1022274.contigs.RAST.CDS.1242 or ERR1022274.contigs.RAST.CDS.2065

16. D-lactate dehydrogenase, EC 1.1.2.4
   D-lactate + Ubiquinone-8 => Pyruvate + Ubiquinol-8  (cytoplasm)
   Genes: ERR1022274.contigs.RAST.CDS.1242 or ERR1022274.contigs.RAST.CDS.2065

17. L-Lactate dehydrogenase, irreversible
   2 Ferricytochrome c + L-lactate => 2 Ferrocytochrome C + 2 proton + Pyruvate  (cytoplasm)
   Genes: ERR1022274.contigs.RAST.CDS.1984 or ERR1022274.contigs.RAST.CDS.1958 or ERR1022274.contigs.RAST.CDS.2166

18. L-Lactate dehydrogenase (ubiquinone), EC 1.1.2.3
   L-lactate + Ubiquinone-8 => Pyruvate + Ubiquinol-8  (cytoplasm)
   Genes: ERR1022274.contigs.RAST.CDS.1984 or ERR1022274.contigs.RAST.CDS.1958 or ERR1022274.contigs.RAST.CDS.2166

19. L-Lactate dehydrogenase (menaquinone), EC 1.1.2.3
   L-lactate + Menaquinone 8 => Menaquinol 8 + Pyruvate  (cytoplasm)
   Genes: ERR1022274.contigs.RAST.CDS.1984 or ERR1022274.contigs.RAST.CDS.1958 or ERR1022274.contigs.RAST.CDS.2166

20. Malic Enzyme (NADP), EC 1.1.1.40
   L-malate + Nicotinamide adenine dinucleotide phosphate => Carbon dioxide + Nicotinamide adenine dinucleotide phosphate - reduced + Pyruvate  (cytoplasm)
   Genes: ERR1022274.contigs.RAST.CDS.2245 or ERR1022274.contigs.RAST.CDS.2286

Genes: ERR1022274.contigs.RAST.CDS.2412, ERR1022274.contigs.RAST.CDS.2964, ERR1022274.contigs.RAST.CDS.1041, ERR1022274.contigs.RAST.CDS.1115, ERR1022274.contigs.RAST.CDS.2907, ERR1022274.contigs.RAST.CDS.1753, ERR1022274.contigs.RAST.CDS.2411, ERR1022274.contigs.RAST.CDS.2244, ERR1022274.contigs.RAST.CDS.2050, ERR1022274.contigs.RAST.CDS.1242, ERR1022274.contigs.RAST.CDS.2065, ERR1022274.contigs.RAST.CDS.2611, ERR1022274.contigs.RAST.CDS.2163, ERR1022274.contigs.RAST.CDS.1984, ERR1022274.contigs.RAST.CDS.1958, ERR1022274.contigs.RAST.CDS.2166, ERR1022274.contigs.RAST.CDS.2245, ERR1022274.contigs.RAST.CDS.2286, ERR1022274.contigs.RAST.CDS.3006, ERR1022274.contigs.RAST.CDS.3094, ERR1022274.contigs.RAST.CDS.641, ERR1022274.contigs.RAST.CDS.642, ERR1022274.contigs.RAST.CDS.1363, ERR1022274.contigs.RAST.CDS.2906